Biotin biosynthesis in Rhodovulum sulfidophilum DSM 1374

Genome GCF_001633165.1 (Alphaproteobacteria); 5 of 8 orthologous groups present.

- UbiE, Ubiquinone/menaquinone biosynthesis C-methylase UbiE/MenG (COG2226): A6W98_RS01635 (WP_042457049.1, 250 aa), A6W98_RS03205 (WP_042457837.1, 209 aa), A6W98_RS08050 (WP_042460059.1, 248 aa), A6W98_RS11970 (WP_042461756.1, 225 aa)
- CypX, Cytochrome P450 (COG2124; EC 1.14.14.46): A6W98_RS21450 (WP_042458772.1, 729 aa)
- BioF, 7-keto-8-aminopelargonate synthetase (COG0156; EC 2.3.1.47): A6W98_RS07055 (WP_052677961.1, 436 aa), A6W98_RS08115 (WP_042460086.1, 407 aa)
- BioA, Adenosylmethionine-8-amino-7-oxononanoate aminotransferase (COG0161; EC 2.6.1.62): A6W98_RS07915 (WP_042459996.1, 442 aa), A6W98_RS12865 (WP_042462063.1, 456 aa), A6W98_RS15695 (WP_042463022.1, 458 aa)
- BirA2, Biotin-protein ligase (COG0340; EC 6.3.4.15): A6W98_RS15425 (WP_042462916.1, 254 aa)
Not found in this genome: BioW (COG1424), BioD (COG0132), BioB (COG0502)
